Serine biosynthesis in Luteitalea pratensis DSM 100886

Genome GCF_001618865.1 (Acidobacteriota); 4 of 4 orthologous groups present.

- SerA, Phosphoglycerate dehydrogenase (COG0111; EC 1.1.1.95): LuPra_RS06320 (WP_110169961.1, 401 aa), LuPra_RS09500 (WP_110170523.1, 395 aa), LuPra_RS16070 (WP_110171681.1, 420 aa)
  (2R)-3-phosphoglycerate + NAD(+) = 3-phosphooxypyruvate + NADH + H(+)
- SerC, Phosphoserine aminotransferase (COG1932; EC 2.6.1.52): LuPra_RS09495 (WP_110170522.1, 360 aa)
  (1) O-phospho-L-serine + 2-oxoglutarate = 3-phosphooxypyruvate + L-glutamate. (2) 4-(phosphooxy)-L-threonine + 2-oxoglutarate = (R)-3-hydroxy-2-oxo-4-phosphooxybutanoate + L-glutamate
- SerB, Phosphoserine phosphatase (COG0560; EC 3.1.3.3): LuPra_RS17235 (WP_110171885.1, 274 aa)
  (1) O-phospho-L-serine + H2O = L-serine + phosphate. (2) O-phospho-D-serine + H2O = D-serine + phosphate
- GlyA, Glycine/serine hydroxymethyltransferase (COG0112; EC 2.1.2.1): LuPra_RS29160 (WP_110174029.1, 422 aa)
  (6R)-5,10-methylene-5,6,7,8-tetrahydrofolate + glycine + H2O = (6S)-5,6,7,8-tetrahydrofolate + L-serine
